inositol diphosphates biosynthesis

Organism: Zea mays Ki3
Source: MaizeGDB_E2P2_Ki3 E2P2 pathway table (computationally predicted pathway/genome database)

Reactions in order:
1. ATP + D-myo-inositol 1,3,4,5,6-pentakisphosphate => a diphospho-1D-myo-inositol tetrakisphosphate + ADP (EC 2.7.1; RXN-4941)
   no enzyme is linked to this step in the database
2. ATP + D-myo-inositol 1,3,4,5,6-pentakisphosphate => ADP + phytate + H+ (EC 2.7.1.158; RXN-7163)
   enzyme: inositol-pentakisphosphate 2-kinase, encoded by Zm00029ab069330, Zm00029ab451840
3. ATP + phytate => ADP + 1D-myoinositol 5-diphosphate 1,2,3,4,6-pentakisphosphate (EC 2.7.4.21; 2.7.1.152-RXN)
   enzyme: inositol-hexakisphosphate 5-kinase, encoded by Zm00029ab055010, Zm00029ab156870
4. ATP + phytate => ADP + 1D-myo-inositol 1-diphosphate 2,3,4,5,6-pentakisphosphate (EC 2.7.4.24; RXN-10972)
   no enzyme is linked to this step in the database
   follows step 2
5. 1D-myo-inositol 1-diphosphate 2,3,4,5,6-pentakisphosphate + ATP => 1D-myo-inositol 1,5-bis(diphosphate) 2,3,4,6-tetrakisphosphate + ADP (EC 2.7.4.21, 2.7.4.24; RXN-10974)
   no enzyme is linked to this step in the database
6. ATP + phytate + H+ => ADP + 1D-myo-inositol 3-diphosphate 1,2,4,5,6-pentakisphosphate (EC 2.7.4; RXN-10971)
   no enzyme is linked to this step in the database
   follows step 2
7. 1D-myo-inositol 3-diphosphate 1,2,4,5,6-pentakisphosphate + ATP => 3,5-bisdiphosphoinositol-1D-myo-inositol 2,3,4,6-tetrakisphosphate + ADP + H+ (EC 2.7.4.24; RXN-10973)
   no enzyme is linked to this step in the database
8. 1D-myoinositol 5-diphosphate 1,2,3,4,6-pentakisphosphate + ATP => 1D-myo-inositol 1,5-bis(diphosphate) 2,3,4,6-tetrakisphosphate + ADP (EC 2.7.4.24; 2.7.4.24-RXN)
   enzyme: diphosphoinositol-pentakisphosphate 1-kinase, encoded by Zm00029ab055010, Zm00029ab156870
   follows step 3

Genes (4): Zm00029ab069330, Zm00029ab451840, Zm00029ab055010, Zm00029ab156870

Identifier: PWY-6369
Synonyms: diphosphorylated inositol polyphosphates biosynthesis; inositol pyrophosphates biosynthesis
Pathway class: Cyclitol Biosynthesis
Evidence in the reference record: computational

Summary (from the reference record of this pathway):
In the early 1990s, two groups working independently discovered a novel subgroup of the inositol phosphate signaling family in which diphosphate groups are added to D-myo-inositol 1,3,4,5,6-pentakisphosphate and 1D-myo-inositol 1,2,3,4,5,6-hexakisphosphate [PMID 8440693, 8382679], forming compounds that are now known as "inositol pyrophosphates" or "diphosphoinositol polyphosphates" [PMID 16429326]. These molecules have been reported to be involved in the regulation of vesicle trafficking [PMID 12391334], transcription [PMID 12828642], chemotaxis [PMID 13678580], telomere maintenance [PMID 15561716, 15665079], apoptosis [PMID 15533939, 11337497], and DNA repair [PMID 11851397], and to mediate environmental stress responses [PMID 11956213, 15316027, 15342793, 15936174].

The concentration of the molecules appear to be tightly regulated with an extremely rapid turnover [PMID 19326391]. By inhibiting the enzymes that remove the pyrophosphate groups (encoded by NUDT3, NUDT4, NUDT10 and NUDT11) it was possible to calculate that their cellular pools were normally turning over at least 10 times every 40 min [PMID 8343137].

The pathway that leads to the biosynthesis of inositol pyrophosphates has been illucidated. Two main classes of enzymes are involved in yeast and mammals: 5-kinases (encoded in mammals by IP6K1, IP6K2 and IP6K3, and in yeast by KcsI) [PMID 10574768, 11502751] and 1/3 kinases (encoded in mammals by PPIP5K1 and PPIP5K2 and in yeast by Vip1) [PMID 17412958, 18981179].

All of these enzymes can phosphorylate 1D-myo-inositol 1,2,3,4,5,6-hexakisphosphate, generating either 1D-myoinositol 5-diphosphate 1,2,3,4,6-pentakisphosphate (in the case of IP6K) or a mixture of 1D-myo-inositol 1-diphosphate 2,3,4,5,6-pentakisphosphate and 1D-myo-inositol 3-diphosphate 1,2,4,5,6-pentakisphosphate (in the case of PPIP5K). These compounds, which contain a single pyrophosphate, are also known simply as InsP7. In addition, each enzyme class can continue to phosphorylate the product of the other enzyme class, resulting in a mixture of 1D-myo-inositol 1,5-bis(diphosphate) 2,3,4,6-tetrakisphosphate and 3,5-bisdiphosphoinositol-1D-myo-inositol 2,3,4,6-tetrakisphosphate, also known as InsP8 [PMID 18981179].

Another inositol pyrophosphate that is found in cells is a diphospho-1D-myo-inositol tetrakisphosphate, whose exact stereomeric structure has not been defined yet. This compound is synthesized from D-myo-inositol 1,3,4,5,6-pentakisphosphate by the three IP6K [PMID 10827188], as well as the inositol 1,3,4,6-tetrakisphosphate 5-kinase (IPMK) [PMID 11226235].
